# KEGG_S-ADENOSYLMETHIONINE_SYNTHETASE

Organism: Populus trichocarpa
Source: PlantGSEA

S-adenosylmethionine synthetase

Genes (7):
Potri.008G099300 Potri.006G123200 Potri.010G153500 Potri.002G189000 Potri.013G004100 Potri.014G114700 Potri.002G189200
